Polypeptide chain elongation in Geosporobacter ferrireducens

Class: Protein biosynthesis. Proteins placed by automatic annotation (unreviewed entries).

Other members. Genes: efp (Gferi_00350, A0A1D8GB77)
